Organism: Pseudarthrobacter chlorophenolicus A6. Proteins placed by automatic annotation (unreviewed entries).

Sub-pathway: sirohydrochlorin from precorrin-2
Step 1 of 1: precorrin-2 dehydrogenase (EC 1.3.1.76). Genes: Achl_2812 (B8HDQ9)
  precorrin-2 + NAD(+) = sirohydrochlorin + NADH + 2 H(+) [RHEA:15613]

Pathway: siroheme biosynthesis (porphyrin-containing compound metabolism) in Pseudarthrobacter chlorophenolicus A6.
